EMBL GEMs Microbulbifer donghaiensis CGMCC 1 7063: genome-scale metabolic model of Microbulbifer donghaiensis CGMCC 1 7063
Built automatically with CarveMe from the RefSeq genome (Machado et al. 2018, PMID 30192979).

The model has 1775 reactions, 1295 metabolites and 836 genes. Metabolites by compartment: cytosol 832, periplasm 269, extracellular space 194.
The model file names no subsystems; reactions are grouped by the subsystem or pathway that their identifiers have in BiGG, VMH, KEGG or MetaCyc, so a group may be only a fragment of its pathway.

Subsystems (reactions, genes):
- Exchange and demand reactions: 192, 0
- Glycerophospholipid metabolism: 179, 19
- Transport, Outer Membrane Porin: 149, 3
- Cofactor and Prosthetic Group Biosynthesis: 134, 128
- Transport, Inner Membrane: 129, 40
- Cell Envelope Biosynthesis: 118, 55
- Alternate Carbon Metabolism: 76, 64
- Nucleotide Salvage Pathway: 71, 49
- Membrane Lipid Metabolism: 51, 26
- Transport: 49, 42
- Inorganic Ion Transport and Metabolism: 37, 27
- Transport, Outer Membrane: 35, 10
- Oxidative Phosphorylation: 33, 63
- Murein Recycling: 29, 22
- Arginine and proline metabolism: 28, 34
- Transport, extracellular: 28, 24
- Purine and Pyrimidine Biosynthesis: 24, 23
- Valine, leucine, and isoleucine metabolism: 21, 17
- Tyrosine, Tryptophan, and Phenylalanine Metabolism: 19, 20
- Methionine Metabolism: 17, 12
- Lipopolysaccharide Biosynthesis / Recycling: 17, 16
- Lysine metabolism: 16, 9
- Cysteine Metabolism: 16, 20
- Reactions with no subsystem: 16, 13
- Histidine metabolism: 14, 20
- Glycolysis / Gluconeogenesis: 13, 24
- Threonine and Lysine Metabolism: 12, 17
- Pentose phosphate pathway: 12, 10
- Citric Acid Cycle: 11, 16
- Folate Metabolism: 11, 17
- Murein Biosynthesis: 11, 7
- PHAs Metabolism: 10, 1
- Pyruvate metabolism: 9, 14
- Glycine and Serine Metabolism: 9, 13
- Carbohydrates and related molecules: 8, 6
- Alanine and Aspartate Metabolism: 8, 11
- 4 hydroxyphenylacetate catabolism: 7, 3
- Anaplerotic Reactions: 7, 8
- Aromatic Compound degradation: 6, 2
- Tyrosine metabolism: 5, 3
- Lipids: 5, 3
- Amino Acid Metabolism: 5, 6
- Amino acids and related molecules: 5, 2
- Glutamate metabolism: 5, 8
- NAD Metabolism: 5, 4
- Aromatic Compounds Degradation, B Ketoadipate pathway: 4, 1
- Methylglyoxal Metabolism: 4, 8
- Valine, leucine and isoleucine degradation: 4, 1
- Glycine, serine, alanine, and threonine metabolism: 4, 3
- Nitrogen metabolism: 4, 3
- Fatty Acid Degradation: 3, 5
- Propanoate metabolism: 3, 6
- Butanoate metabolism: 3, 3
- TCA cycle: 3, 4
- Sulfur metabolism: 3, 4
- Folate biosynthesis: 3, 2
- Fatty acid activation: 3, 4
- Central Metabolism: 3, 3
- Vitamins and Cofactor Biosynthesis: 2, 2
- Glycerolipid metabolism: 2, 5
- Redox Metabolism: 2, 3
- Glycine, serine and threonine metabolism: 2, 3
- Alternate Carbon and Nitrogen source, Amines and Polyamines Metabolism: 2, 2
- Starch and sucrose metabolism: 2, 1
- Other Amino Acid Metabolism: 2, 5
- cyanophycin metabolism: 2, 2
- Fatty Acid Metabolism: 2, 1
- Purine metabolism: 2, 1
- Pyrimidine catabolism: 2, 1
- Riboflavin metabolism: 2, 3
- Fructose and mannose metabolism: 2, 1
- Galactose metabolism: 2, 0
- Glyoxylate and dicarboxylate metabolism: 2, 4
- Glutathione metabolism: 2, 1
- Biomass and maintenance functions: 2, 4
- Gluconeogenesis: 2, 2
- Respiration: 2, 2
- Urea cycle and metabolism of amino groups: 1, 2
- Carbohydrate Metabolism: 1, 0
- Coenzymes and prosthetic groups: 1, 0
- Purine metabolism (De novo): 1, 2
- Cellulose Metabolism: 1, 1
- Other function: 1, 1
- Transport, ABC system: 1, 0
- Pyrimidine metabolism: 1, 1
- Tetrahydrobiopterin: 1, 0
- Nucleotides and nucleic acids: 1, 1
- Methane metabolism: 1, 2
- Iron uptake and metabolism: 1, 3
- Photosynthesis: 1, 0
- Membrane Metabolism: 1, 0
- Putative Transporters: 1, 1
- Glyoxylate Metabolism: 1, 1
- Terpenoid backbone biosynthesis: 1, 1
- Channel-type facilitator: 1, 2
- Nucleotide Metabolism: 1, 1
- Polyprenyl Metabolism: 1, 1
- Inositol phosphate metabolism: 1, 1
- Other: 1, 0
- Nitrite metabolism: 1, 1
- Photorespiration/Glyoxylate Degredation: 1, 1
- Homogentisate Pathway: 1, 1
- Nucleotides: 1, 1
- Oxidoreduction of electron transfer metabolites: 1, 1
- SUCC transport: 1, 1
- Lipopolysaccharide biosynthesis: 1, 1
- Cofactor and Prosthetic Group Metabolism: 1, 3
- Tryptophan metabolism: 1, 1

Biomass reaction Biomass reaction: 0.000215957 10-Formyltetrahydrofolate + 0.497466 L-Alanine + 0.000215957 S-Adenosyl-L-methionine + 0.286451 L-Arginine + 0.233442 L-Asparagine + 0.233442 L-Aspartate + 52.4155 ATP + 0.00504062 Calcium + 0.00504062 Chloride + 0.000557809 Coenzyme A + 9.68419e-05 Co2+ + 0.129292 CTP + 0.000686609 Cu2+ + 0.0886878 L-Cysteine + 0.0253397 DATP + 0.0261638 DCTP + 0.0261638 DGTP + 0.0253397 DTTP + 0.000215957 Flavin adenine dinucleotide oxidized + 0.00650293 Fe2+ + 0.00756142 Fe3+ + 0.254849 L-Glutamine + 0.254849 L-Glutamate + 0.59329 Glycine + 0.208303 GTP + 47.0666 H2O + 0.0917461 L-Histidine + 0.281354 L-Isoleucine + 0.189029 Potassium + 0.436303 L-Leucine + 0.332324 L-Lysine + 0.148832 L-Methionine + 0.00840103 Magnesium + 0.000215957 5,10-Methylenetetrahydrofolate + 0.000669178 Mn2+ + 9.68419e-05 Menaquinol 8 + 0.00177318 Nicotinamide adenine dinucleotide + 0.000432883 Nicotinamide adenine dinucleotide phosphate + 0.179414 L-Phenylalanine + 0.214074 L-Proline + 0.000215957 Pyridoxal 5'-phosphate + 0.000215957 Riboflavin + 0.208977 L-Serine + 0.004201 Sulfate + 0.000215957 5,6,7,8-Tetrahydrofolate + 0.000215957 Thiamine diphosphate + 0.245675 L-Threonine + 0.0550478 L-Tryptophan + 0.133541 L-Tyrosine + 0.0968419 Undecaprenyl-diphospho-N-acetylmuramoyl-(N-acetylglucosamine)-L-ala-D-glu-meso-2,6-diaminopimeloyl-D-ala-D-ala + 0.139553 UTP + 0.409798 L-Valine + 0.000330231 Zinc => 52.2462 ADP + 52.2462 H+ + 52.242 Phosphate + 0.749462 Diphosphate